LOC106312330 targets
Brassica oleracea, PlantRegMap

Product: transcription factor PIF5
Method: promoter motif matches that lie in conserved elements or pass the FunTFBS conservation filter

Targets with a functional binding site (FunTFBS) (80):
LOC106295075, LOC106295910, LOC106297016, LOC106298201, LOC106298407, LOC106299879, LOC106299882, LOC106299953, LOC106299969, LOC106300899, LOC106301204, LOC106301999, LOC106304329, LOC106304918, LOC106305698, LOC106306355, LOC106307088, LOC106307450, LOC106307472, LOC106307675, LOC106307951, LOC106309054, LOC106309771, LOC106310505, LOC106311472,
LOC106311735, LOC106312114, LOC106312161, LOC106312258, LOC106312444, LOC106312445, LOC106312751, LOC106312835, LOC106312837, LOC106315402, LOC106315832, LOC106316856, LOC106318006, LOC106318134, LOC106318145, LOC106318181, LOC106319166, LOC106319462, LOC106320012, LOC106320163, LOC106320541, LOC106322859, LOC106323338, LOC106323610, LOC106324010,
LOC106324554, LOC106324590, LOC106324630, LOC106324633, LOC106325406, LOC106325561, LOC106327909, LOC106328436, LOC106328898, LOC106329018, LOC106331324, LOC106331360, LOC106331441, LOC106331628, LOC106332074, LOC106332192, LOC106333110, LOC106334397, LOC106334800, LOC106335140, LOC106335225, LOC106335355, LOC106336019, LOC106337422, LOC106339328,
LOC106340785, LOC106341613, LOC106342850, LOC106344095, TRNAV-AAC

Targets with a motif in a conserved element (529):
LOC106335688, LOC106296880, LOC106307983, LOC106315599, LOC106303703, LOC106301294, LOC106316209, LOC106340477, LOC106292721, LOC106328697, LOC106327864, LOC106320971, LOC106304528, LOC106307445, LOC106315991, LOC106316451, LOC106323649, LOC106314867, LOC106299267, LOC106313360, LOC106325088, LOC106326378, LOC106312706, LOC106342281, LOC106296504,
LOC106307649, LOC106330047, LOC106294852, LOC106318868, LOC106317133, LOC106307444, LOC106334536, LOC106335412, LOC106313217, LOC106305694, LOC106301818, LOC106324578, LOC106333496, LOC106299167, LOC106315531, LOC106300127, LOC106342833, LOC106295010, LOC106343574, LOC106312528, LOC106311654, LOC106334750, LOC106308434, LOC106328679, LOC106325714,
LOC106326210, LOC106292465, LOC106327423, LOC106310504, LOC106313420, LOC106301113, LOC106341713, LOC106332593, LOC106314393, LOC106301231, LOC106320972, LOC106329338, LOC106307861, LOC106308021, LOC106293574, LOC106313125, LOC106339311, LOC106299644, LOC106295317, LOC106312134, LOC106331235, LOC106305728, LOC106318131, LOC106319706, LOC106313614,
LOC106319936, LOC106307286, LOC106306823, LOC106301513, LOC106341351, LOC106305605, LOC106298335, LOC106319309, LOC106336452, LOC106306452, LOC106312544, LOC106316433, LOC106296276, LOC106292831, LOC106292650, LOC106299175, LOC106317587, LOC106328266, LOC106309594, LOC106294334, LOC106300300, LOC106314058, LOC106316429, LOC106300565, LOC106305953,
LOC106338063, LOC106319459, LOC106298626, LOC106343144, LOC106298370, LOC106333119, LOC106326637, LOC106328251, LOC106306022, LOC106342959, LOC106307365, LOC106325799, LOC106335891, LOC106329366, LOC106341726, LOC106304366, LOC106337169, LOC106299251, LOC106344547, LOC106309179, LOC106339344, LOC106326940, LOC106317086, LOC106306218, LOC106344133,
LOC106295791, LOC106296853, LOC106301973, LOC106294585, LOC106342160, LOC106321604, LOC106310618, LOC106296200, LOC106327792, LOC106310536, LOC106298937, LOC106304137, LOC106313487, LOC106325200, LOC106338179, LOC106305198, LOC106297584, LOC106324361, LOC106335308, LOC106335679, LOC106316490, LOC106300739, LOC106297607, LOC106300466, LOC106299583,
LOC106321351, LOC106341789, LOC106307355, LOC106329801, LOC106319833, LOC106300845, LOC106301888, LOC106337627, LOC106295336, LOC106326260, LOC106296317, LOC106307461, LOC106305430, LOC106326374, LOC106313124, LOC106302102, LOC106316613, LOC106317201, LOC106302298, LOC106304944, LOC106329077, LOC106303861, LOC106331863, LOC106331555, LOC106335173,
LOC106295198, LOC106295908, LOC106294533, LOC106343391, LOC106341988, LOC106312190, LOC106319665, LOC106298369, LOC106330217, LOC106294115, LOC106324718, LOC106327820, LOC106316157, LOC106334593, LOC106332320, LOC106337536, LOC106331714, LOC106318429, LOC106299530, LOC106295567, LOC106331987, LOC106305487, LOC106304953, LOC106300615, LOC106318099,
LOC106332965, LOC106339923, LOC106300805, LOC106309651, LOC106336999, LOC106305833, LOC106304079, LOC106328825, LOC106317274, LOC106298579, LOC106298148, LOC106319934, LOC106318237, LOC106299445, LOC106337625, LOC106313661, LOC106332951, LOC106298469, LOC106317621, LOC106295851, LOC106336463, LOC106328936, LOC106323128, LOC106313836, LOC106300550,
LOC106299395, LOC106296801, LOC106312449, LOC106317574, LOC106335697, LOC106328029, LOC106344323, LOC106313020, LOC106334685, LOC106339302, LOC106343693, LOC106304073, LOC106332831, LOC106331834, LOC106340824, LOC106311037, LOC106332152, LOC106321350, LOC106326414, LOC106332968, LOC106336017, LOC106297090, LOC106335773, LOC106293699, LOC106336411,
LOC106295649, LOC106341354, LOC106300469, LOC106317878, LOC106316680, LOC106309687, LOC106312360, LOC106307816, LOC106321229, LOC106297737, LOC106317103, LOC106322678, LOC106323542, LOC106308152, LOC106305378, LOC106326932, LOC106341323, LOC106335147, LOC106305158, LOC106309917, LOC106306615, LOC106328366, LOC106309756, LOC106334373, LOC106307176,
LOC106342358, LOC106322551, LOC106342314, LOC106300591, LOC106319212, LOC106293819, LOC106328153, LOC106329120, LOC106335999, LOC106296254, LOC106328387, LOC106303589, LOC106298796, LOC106313905, LOC106343813, LOC106315306, LOC106296034, LOC106311680, LOC106327673, LOC106325814, LOC106310126, LOC106314248, LOC106293398, LOC106329355, LOC106324390,
LOC106305842, LOC106311999, LOC106335043, LOC106300510, LOC106304031, LOC106308335, LOC106334520, LOC106310530, LOC106304509, LOC106313706, LOC106344093, LOC106324693, LOC106298533, LOC106307717, LOC106322872, LOC106293726, LOC106333815, LOC106335780, LOC106305707, LOC106333015, LOC106303480, LOC106342672, LOC106309737, LOC106296088, LOC106306910,
LOC106295747, LOC106318097, LOC106343954, LOC106336073, LOC106310673, LOC106294936, LOC106304295, LOC106326206, LOC106297667, LOC106337458, LOC106316669, LOC106342901, LOC106331347, LOC106335064, LOC106334756, LOC106343757, LOC106327180, LOC106294529, LOC106338799, LOC106308406, LOC106316452, LOC106298890, LOC106329662, LOC106328150, LOC106292576,
LOC106340486, LOC106298378, LOC106342692, LOC106299502, LOC106340287, LOC106334684, LOC106332294, LOC106292846, LOC106304664, LOC106301584, LOC106318882, LOC106310713, LOC106337545, LOC106301392, LOC106330091, LOC106312221, LOC106322655, LOC106308060, LOC106312049, LOC106335215, LOC106314480, LOC106336515, LOC106311564, LOC106335888, LOC106295352,
LOC106343316, LOC106333267, LOC106316100, LOC106310683, LOC106307530, LOC106343099, LOC106325862, LOC106315692, LOC106297175, LOC106293361, LOC106332078, LOC106318275, LOC106343737, LOC106303311, LOC106295683, LOC106306961, LOC106297984, LOC106318617, LOC106322684, LOC106300647, LOC106315941, LOC106306822, TRNAY-GUA, LOC106328610, LOC106312318,
LOC106295493, LOC106324785, LOC106306198, LOC106309479, LOC106322679, LOC106336796, LOC106330776, LOC106343091, LOC106319515, LOC106297024, LOC106336655, LOC106335457, LOC106336656, LOC106300447, LOC106340390, LOC106319732, LOC106328933, LOC106315248, LOC106294988, LOC106311771, LOC106300836, LOC106319160, TRNAF-GAA, LOC106300708, LOC106315298,
LOC106299947, LOC106302397, LOC106324589, LOC106313164, LOC106312435, LOC106292446, LOC106326181, LOC106337393, LOC106309728, LOC106306952, LOC106306794, LOC106318924, LOC106293030, LOC106326982, LOC106317716, LOC106313206, LOC106327706, LOC106315610, LOC106310130, LOC106292886, LOC106326532, LOC106318245, LOC106321235, LOC106300204, LOC106335195,
LOC106302062, LOC106300458, LOC106337191, LOC106325180, LOC106297670, LOC106316459, LOC106329735, LOC106309317, LOC106292808, LOC106313552, LOC106327557, LOC106309735, TRNAR-CCG, LOC106310049, LOC106294922, LOC106293225, LOC106307739, LOC106339879, LOC106337695, LOC106339834, LOC106334769, LOC106300765, LOC106316971, TRNAD-GUC, LOC106335380,
LOC106300315, LOC106305831, LOC106335141, LOC106322878, LOC106312289, LOC106322008, LOC106315587, LOC106292434, LOC106316185, LOC106327638, LOC106307631, LOC106332144, LOC106342891, LOC106304255, LOC106341030, LOC106312257, LOC106332661, LOC106319014, LOC106312011, LOC106309370, LOC106314232, LOC106295504, LOC106313944, LOC106342071, LOC106320416,
LOC106328677, LOC106311087, LOC106296431, LOC106325431, LOC106294522, LOC106301545, LOC106303859, LOC106343751, LOC106339471, LOC106300740, TRNAK-UUU, LOC106334950, LOC106305626, LOC106318610, LOC106312614, TRNAN-GUU, LOC106301100, LOC106318760, LOC106308044, LOC106319450, LOC106335792, LOC106334351, LOC106307757, LOC106298411, LOC106315861,
LOC106325049, LOC106324925, LOC106335371, LOC106326772
